A KEGG organism pathway
Organism: Pseudoalteromonas xiamenensis (Prokaryotes > Bacteria > other Gammaproteobacteria > Pseudoalteromonas)
The steps and any description are KEGG's general ones. This genome's genes are matched to them by orthology.

Reaction sequence 1 (genes listed for only part of it):
1. L-Aspartate => Iminoaspartate. L-Aspartate + Oxygen <=> Iminoaspartate + Hydrogen peroxide (R00481, EC 1.4.3.16). Catalysed by L-aspartate oxidase: nadB (J5O05_14095).
2. Iminoaspartate => Quinolinate. Quinolinate + 2 H2O + Orthophosphate <=> Iminoaspartate + Glycerone phosphate (R04292, EC 2.5.1.72). Catalysed by quinolinate synthase: nadA (J5O05_02840).
3. Quinolinate => Nicotinate D-ribonucleotide. Reaction R03348. No gene is listed for this step.
4. Nicotinate D-ribonucleotide <=> Deamino-NAD+. ATP + Nicotinate D-ribonucleotide <=> Diphosphate + Deamino-NAD+ (R03005, EC 2.7.7.18). Catalysed by nicotinate-nucleotide adenylyltransferase: nadD (J5O05_04130).
5. Deamino-NAD+ => NAD+. ATP + Deamino-NAD+ + Ammonia <=> AMP + Diphosphate + NAD+ (R00189, EC 6.3.1.5). Catalysed by NAD+ synthase: nadE (J5O05_09405).

Further reactions:
* Succinate semialdehyde => Succinate. Succinate semialdehyde + NAD+ + H2O <=> Succinate + NADH + H+ (R00713, EC 1.2.1.16). Catalysed by succinate-semialdehyde dehydrogenase / glutarate-semialdehyde dehydrogenase: J5O05_08360.
* Succinate semialdehyde => Succinate. Succinate semialdehyde + NADP+ + H2O <=> Succinate + NADPH + H+ (R00714, EC 1.2.1.16, 1.2.1.79). Catalysed by succinate-semialdehyde dehydrogenase / glutarate-semialdehyde dehydrogenase: J5O05_08360.
* Nicotinate D-ribonucleotide => Nicotinate D-ribonucleoside. Nicotinate D-ribonucleotide + H2O <=> Nicotinate D-ribonucleoside + Orthophosphate (R03346, EC 3.1.3.5). Catalysed by 5'/3'-nucleotidase: surE (J5O05_12610); 5'-nucleotidase / UDP-sugar diphosphatase: J5O05_19875.
* Nicotinate D-ribonucleoside <=> Nicotinate. Nicotinate D-ribonucleoside + Orthophosphate <=> Nicotinate + alpha-D-Ribose 1-phosphate + H+ (R02295, EC 2.4.2.1). Catalysed by purine-nucleoside phosphorylase: deoD (J5O05_09685), deoD (J5O05_18200).
* Deamino-NAD+ => Nicotinate D-ribonucleotide. Deamino-NAD+ + H2O <=> AMP + Nicotinate D-ribonucleotide (R03004, EC 3.6.1.22, 3.6.1.9). Catalysed by NAD+ diphosphatase: nudC (J5O05_00240); nucleoside triphosphate diphosphatase: mazG (J5O05_14165).
* NAD+ => Nicotinamide D-ribonucleotide. NAD+ + H2O <=> AMP + Nicotinamide D-ribonucleotide (R00103, EC 3.6.1.22, 3.6.1.9). Catalysed by NAD+ diphosphatase: nudC; nucleoside triphosphate diphosphatase: mazG.
* Nicotinamide D-ribonucleotide <=> NAD+. ATP + Nicotinamide D-ribonucleotide <=> Diphosphate + NAD+ (R00137, EC 2.7.7.18). Catalysed by nicotinate-nucleotide adenylyltransferase: nadD.
* NAD+ => NADP+. ATP + NAD+ <=> ADP + NADP+ (R00104, EC 2.7.1.23). Catalysed by NAD+ kinase: nadK (J5O05_02505).
* NAD+ <=> NADP+. NADPH + NAD+ <=> NADP+ + NADH (R00112, EC 1.6.1.1). Catalysed by NAD(P) transhydrogenase: sthA (J5O05_10485).
* Nicotinamide D-ribonucleotide => Nicotinate D-ribonucleotide. Nicotinamide D-ribonucleotide + H2O <=> Nicotinate D-ribonucleotide + Ammonia (R02322, EC 3.5.1.42). Catalysed by nicotinamide-nucleotide amidase: J5O05_12635.
* Nicotinamide D-ribonucleotide => Nicotinamide-beta-riboside. Nicotinamide D-ribonucleotide + H2O <=> Nicotinamide-beta-riboside + Orthophosphate (R02323, EC 3.1.3.5). Catalysed by 5'/3'-nucleotidase: surE; 5'-nucleotidase / UDP-sugar diphosphatase: J5O05_19875.
* Nicotinamide-beta-riboside <=> Nicotinamide. Nicotinamide-beta-riboside + Orthophosphate <=> Nicotinamide + alpha-D-Ribose 1-phosphate (R02294, EC 2.4.2.1). Catalysed by purine-nucleoside phosphorylase: deoD.

The pathway described above: Nicotinate and nicotinamide metabolism - Pseudoalteromonas xiamenensis
KEGG pathway pxi00760
Class: Metabolism > Metabolism of cofactors and vitamins
